MapMan bin: Cell wall organisation > pectin > rhamnogalacturonan I > modification and degradation > rhamnogalacturonan-I galactose oxidase (RUBY)
Species: Davidia involucrata
Database: MapMan bin assignment (PLAZA 5.0)
Identifier: 21.3.2.2.1
Parent bin: Cell wall organisation > pectin > rhamnogalacturonan I > modification and degradation

Genes assigned to this bin (2):
- Dinv31818
- Dinv39494
